Ribosome 50S subunit in Massilistercora timonensis Marseille-P3756

Genome GCF_900312975.1 (Clostridia); 33 of 33 orthologous groups present.

- RplA, Ribosomal protein L1 (COG0081): C9996_RS05045 (WP_106789028.1, 230 aa)
- RplB, Ribosomal protein L2 (COG0090): C9996_RS09900 (WP_106789792.1, 280 aa)
- RplC, Ribosomal protein L3 (COG0087): C9996_RS09885 (WP_106789789.1, 226 aa)
- RplD, Ribosomal protein L4 (COG0088): C9996_RS09890 (WP_106789790.1, 206 aa)
- RplE, Ribosomal protein L5 (COG0094): C9996_RS09945 (WP_106789800.1, 179 aa)
- RplF, Ribosomal protein L6P/L9E (COG0097): C9996_RS09960 (WP_106789803.1, 180 aa)
- RplI, Ribosomal protein L9 (COG0359): C9996_RS06195 (WP_106789200.1, 149 aa)
- RplJ, Ribosomal protein L10 (COG0244): C9996_RS05040 (WP_106789027.1, 193 aa)
- RplK, Ribosomal protein L11 (COG0080): C9996_RS05050 (WP_106789029.1, 141 aa)
- RplL, Ribosomal protein L7/L12 (COG0222): C9996_RS05035 (WP_106789026.1, 125 aa)
- RplM, Ribosomal protein L13 (COG0102): C9996_RS03820 (WP_106788808.1, 142 aa)
- RplN, Ribosomal protein L14 (COG0093): C9996_RS09935 (WP_106789798.1, 122 aa)
- RplO, Ribosomal protein L15 (COG0200): C9996_RS09980 (WP_106789807.1, 146 aa)
- RplP, Ribosomal protein L16/L10AE (COG0197): C9996_RS09920 (WP_106789795.1, 145 aa)
- RplQ, Ribosomal protein L17 (COG0203): C9996_RS10035 (WP_106789815.1, 178 aa)
- RplR, Ribosomal protein L18 (COG0256): C9996_RS09965 (WP_106789804.1, 122 aa)
- RplS, Ribosomal protein L19 (COG0335): C9996_RS01300 (WP_106788364.1, 115 aa)
- RplT, Ribosomal protein L20 (COG0292): C9996_RS00085 (WP_106788101.1, 118 aa)
- RplU, Ribosomal protein L21 (COG0261): C9996_RS00380 (WP_106788153.1, 102 aa)
- RplV, Ribosomal protein L22 (COG0091): C9996_RS09910 (WP_106789793.1, 128 aa)
- RplW, Ribosomal protein L23 (COG0089): C9996_RS09895 (WP_106789791.1, 101 aa)
- RplX, Ribosomal protein L24 (COG0198): C9996_RS09940 (WP_106789799.1, 108 aa)
- RplY, Ribosomal protein L25 (general stress protein Ctc) (COG1825): C9996_RS06345 (WP_106789228.1, 194 aa)
- RpmA, Ribosomal protein L27 (COG0211): C9996_RS00390 (WP_106788155.1, 94 aa)
- RpmB, Ribosomal protein L28 (COG0227): C9996_RS00995 (WP_106788287.1, 62 aa)
- RpmC, Ribosomal protein L29 (COG0255): C9996_RS09925 (WP_106789796.1, 67 aa)
- RpmD, Ribosomal protein L30/L7E (COG1841): C9996_RS09975 (WP_106789806.1, 59 aa)
- RpmE, Ribosomal protein L31 (COG0254): C9996_RS03965 (WP_106788836.1, 67 aa)
- RpmF, Ribosomal protein L32 (COG0333): C9996_RS00180 (WP_004606185.1, 59 aa)
- RpmG, Ribosomal protein L33 (COG0267): C9996_RS05065 (WP_076781083.1, 49 aa)
- RpmH, Ribosomal protein L34 (COG0230): C9996_RS07145 (WP_106789367.1, 44 aa)
- RpmI, Ribosomal protein L35 (COG0291): C9996_RS00080 (WP_106788100.1, 65 aa)
- RpmJ, Ribosomal protein L36 (COG0257): C9996_RS10010 (WP_003022746.1, 37 aa)
